STXBP5L: predicted functional interactions
Reactome functional interaction network. Organism: Homo sapiens.

STXBP5L has a predicted functional interaction (classifier score) with SNAP23 (0.93), STX19 (0.92), STX2 (0.92).